Root angle formation: elongation and curvature response

Organism: Gossypium raimondii
Source: Plant Reactome R-GRA-9916190; GO: gravitropism (GO:0009630)

Inferred computationally, by protein orthology, from the curated rice pathway; names of forms and residue numbers follow that pathway's proteins.

Parent pathway: Root gravitropism
Sub-pathways:
- Reactive oxygen species (ROS) homeostasis

Steps (the source gives no order; links and order are inferred where one step's product is used by another):

(1) transport of OsEGT2 from cytosol to nucleus
Equation: Homologues of OsEGT2 [cytosol] → Homologues of OsEGT2 [nucleoplasm]
Where:
  Homologues of OsEGT2 = any of LOC105790236, LOC105799624, LOC105803423
Leads to: step 2, step 3

(2) Interaction between OsEGT2 and OsGXM
Equation: Homologues of OsEGT2 + Homologues of OsGXM → OsEGT2-OsGXM
Location: nucleoplasm
Where:
  Homologues of OsGXM = any of LOC105782701, LOC105770366, LOC105785529
  OsEGT2-OsGXM = complex of Homologues of OsEGT2, Homologues of OsGXM

(3) Oligomerization of OsEGT2
Equation: 8 Homologues of OsEGT2 → EGT2TF complex
Location: nucleoplasm
Where:
  EGT2TF complex = complex of 8 Homologues of OsEGT2

(4) Expression of OsDrAp2
Outputs: Homologues of OsDrAp2
Location: nucleoplasm
Where:
  Homologues of OsDrAp2 = any of LOC105772740, LOC105779184

(5) phosphorylation of OsEGT2
Equation: Homologues of OsEGT2 + ATP → ADP + Homologues of OsEGT2-Phosphorylated + H+
Location: cytosol
Enzyme or catalyst: Homologues of CPK3 [plasma membrane], obsolete calcium-dependent protein kinase activity
Where:
  Homologues of OsEGT2-Phosphorylated = any of phospho-B456_001G099100 (LOC105790236), phospho-B456_001G191600 (LOC105799624), phospho-B456_007G166800 (LOC105803423)
  phospho-B456_001G099100 (LOC105790236): with O-phospho-L-serine
  phospho-B456_001G191600 (LOC105799624): with O-phospho-L-serine
  phospho-B456_007G166800 (LOC105803423): with O-phospho-L-serine
  Homologues of CPK3 = any of CPK3 (LOC105761858), CPK3 (LOC105779794)

(6) cell wall loosening by expansins
Equation: Cell Wall Martix [plant-type cell wall] → XXXG xyloglucan [Golgi lumen] + (1,4-beta-D-glucan) [plant-type cell wall]
Enzyme or catalyst: Homologues of OsEXPA3 [extracellular region], structural constituent of cell wall
Where:
  XXXG xyloglucan = XXXG xylogulcan
  Homologues of OsEXPA3 = any of OsEXPA3 (LOC105795272), OsEXPA3 (LOC105801470), OsEXPA3 (LOC105791500)

(7) Expression of OsEGT1
Outputs: Homologues of OsEGT1
Location: nucleoplasm
Where:
  Homologues of OsEGT1 = any of OsEGT1 (LOC105763276), OsEGT1 (LOC105771218), OsEGT1 (LOC105802189)

Genes (sub-pathways included) (35): LOC105761044, LOC105761858, LOC105763276, LOC105765264, LOC105768981, LOC105769872, LOC105770366, LOC105770420, LOC105771218, LOC105772740, LOC105777435, LOC105779184, LOC105779794, LOC105782588, LOC105782623, LOC105782701, LOC105783575, LOC105785529, LOC105785559, LOC105785908, LOC105788273, LOC105790236, LOC105791383, LOC105791500, LOC105792368, LOC105792370, LOC105792371, LOC105795272, LOC105795404, LOC105797523, LOC105799144, LOC105799624, LOC105801470, LOC105802189, LOC105803423
Oryza sativa Japonica Group genes: CPK13, CPK5, RBOHE, RBOHF